# Pyrimidine metabolism - Glycocaulis alkaliphilus
KEGG pathway gak00240
Organism: Glycocaulis alkaliphilus (Prokaryotes > Bacteria > Alphaproteobacteria > Glycocaulis)
Derived from the reference map by orthology, which does not show that the pathway is active here.
Only part of this genome's gene assignments is listed here.
Class: Metabolism > Nucleotide metabolism

[Pyrimidine deoxyribonucleotide biosynthesis, UDP => dTTP (module M00938, complete in this genome)]
1. UDP => dUDP. dUDP + Thioredoxin disulfide + H2O <=> Thioredoxin + UDP (R02018, EC 1.17.4.1). Catalysed by ribonucleoside-diphosphate reductase alpha chain: X907_0493, X907_0531, X907_1954; ribonucleoside-diphosphate reductase beta chain: X907_0341.
2. dUDP <=> dUTP. ATP + dUDP <=> ADP + dUTP (R02331, EC 2.7.4.6). Catalysed by nucleoside-diphosphate kinase: X907_0828.
3. dUTP => dUMP. dUTP + H2O <=> dUMP + Diphosphate (R02100, EC 3.6.1.23). Catalysed by dUTP diphosphatase: X907_0601.
4. dUMP => dTMP. dUMP + 5,10-Methylenetetrahydrofolate <=> Dihydrofolate + dTMP (R02101, EC 2.1.1.45). Catalysed by thymidylate synthase: X907_1341.
5. dTMP => dTDP. ATP + dTMP <=> ADP + dTDP (R02094, EC 2.7.4.9). Catalysed by dTMP kinase: X907_1525.
6. dTDP <=> dTTP. ATP + dTDP <=> ADP + dTTP (R02093, EC 2.7.4.6). Catalysed by nucleoside-diphosphate kinase: X907_0828.

[Pyrimidine ribonucleotide biosynthesis, UMP => UDP/UTP,CDP/CTP (module M00052, complete in this genome)]
1. UMP <=> UDP. ATP + UMP <=> ADP + UDP (R00158, EC 2.7.4.22). Catalysed by uridylate kinase: X907_1774.
2. UDP <=> UTP. ATP + UDP <=> ADP + UTP (R00156, EC 2.7.4.6). Catalysed by nucleoside-diphosphate kinase: X907_0828.
3. UTP => CTP. ATP + UTP + Ammonia <=> ADP + Orthophosphate + CTP (R00571, EC 6.3.4.2). Catalysed by CTP synthase: X907_1747. Alternatively: ATP + UTP + L-Glutamine + H2O <=> ADP + Orthophosphate + CTP + L-Glutamate (R00573, EC 6.3.4.2). Catalysed by CTP synthase: X907_1747.
4. CTP <=> CDP. ATP + CDP <=> ADP + CTP (R00570, EC 2.7.4.6). Catalysed by nucleoside-diphosphate kinase: X907_0828.

[Deoxyribonucleotide biosynthesis, ADP/GDP/CDP/UDP => dATP/dGTP/dCTP/dUTP (module M00053, complete in this genome)]
1. ADP => dADP. dADP + Thioredoxin disulfide + H2O <=> Thioredoxin + ADP (R02017, EC 1.17.4.1). Catalysed by ribonucleoside-diphosphate reductase alpha chain: X907_0493, X907_0531, X907_1954; ribonucleoside-diphosphate reductase beta chain: X907_0341.
2. dADP => dATP. ATP + dADP <=> ADP + dATP (R01137, EC 2.7.4.6). Catalysed by nucleoside-diphosphate kinase: X907_0828.
3. New starting compound: GDP => dGDP. dGDP + Thioredoxin disulfide + H2O <=> GDP + Thioredoxin (R02019, EC 1.17.4.1). Catalysed by ribonucleoside-diphosphate reductase alpha chain: X907_0493, X907_0531, X907_1954; ribonucleoside-diphosphate reductase beta chain: X907_0341.
4. dGDP => dGTP. ATP + dGDP <=> ADP + dGTP (R01857, EC 2.7.4.6). Catalysed by nucleoside-diphosphate kinase: X907_0828.
5. New starting compound: CDP => dCDP. dCDP + Thioredoxin disulfide + H2O <=> Thioredoxin + CDP (R02024, EC 1.17.4.1). Catalysed by ribonucleoside-diphosphate reductase alpha chain: X907_0493, X907_0531, X907_1954; ribonucleoside-diphosphate reductase beta chain: X907_0341.
6. dCDP <=> dCTP. ATP + dCDP <=> ADP + dCTP (R02326, EC 2.7.4.6). Catalysed by nucleoside-diphosphate kinase: X907_0828.
7. New starting compound: UDP => dUDP. Reaction R02018 (X907_0493, X907_0531, X907_1954, X907_0341), as in step 1 of module M00938.
8. dUDP <=> dUTP. Reaction R02331 (X907_0828), as in step 2 of module M00938.

[De novo pyrimidine biosynthesis, glutamine (+ PRPP) => UMP (module M00051, partly present)]
1. L-Glutamine => Carbamoyl phosphate. 2 ATP + L-Glutamine + HCO3- + H2O <=> 2 ADP + Orthophosphate + L-Glutamate + Carbamoyl phosphate (R00575, EC 6.3.5.5). Catalysed by carbamoyl-phosphate synthase large subunit: X907_1139; carbamoyl-phosphate synthase small subunit: X907_1142.
2. Carbamoyl phosphate => N-Carbamoyl-L-aspartate. Carbamoyl phosphate + L-Aspartate <=> Orthophosphate + N-Carbamoyl-L-aspartate (R01397, EC 2.1.3.2). Catalysed by aspartate carbamoyltransferase catalytic subunit: X907_1407.
3. N-Carbamoyl-L-aspartate <=> (S)-Dihydroorotate. (S)-Dihydroorotate + H2O <=> N-Carbamoyl-L-aspartate (R01993, EC 3.5.2.3). Catalysed by dihydroorotase: X907_1406, X907_2365.
4. (S)-Dihydroorotate <=> Orotate. (S)-Dihydroorotate + Quinone <=> Orotate + Hydroquinone (R01868, EC 1.3.5.2). Catalysed by dihydroorotate dehydrogenase: X907_2280.
5. Orotate + 5-Phospho-alpha-D-ribose 1-diphosphate <=> Orotidine 5'-phosphate. Orotidine 5'-phosphate + Diphosphate <=> Orotate + 5-Phospho-alpha-D-ribose 1-diphosphate (R01870, EC 2.4.2.10). Catalysed by orotate phosphoribosyltransferase: X907_1696.
6. Orotidine 5'-phosphate => UMP. Orotidine 5'-phosphate <=> UMP + CO2 (R00965, EC 4.1.1.23). Catalysed by orotidine-5'-phosphate decarboxylase: X907_2619.

[Further reactions]
  3-Oxopropanoate => 3-Hydroxypropanoate. 3-Hydroxypropanoate + NADP+ <=> 3-Oxopropanoate + NADPH + H+ (R09289, EC 1.1.1.-). Catalysed by 3-hydroxypropanoate dehydrogenase: X907_0188.
  UMP => Uridine. UMP + H2O <=> Uridine + Orthophosphate (R00963, EC 3.1.3.5). Catalysed by 5'/3'-nucleotidase: X907_1439.
  Uridine => UMP. ATP + Uridine <=> ADP + UMP (R00964, EC 2.7.1.48). Catalysed by uridine kinase: X907_2879.
  Uridine => UMP. UTP + Uridine <=> UDP + UMP (R00967). Catalysed by uridine kinase: X907_2879.
  Uridine => UMP. GTP + Uridine <=> GDP + UMP (R00968, EC 2.7.1.48). Catalysed by uridine kinase: X907_2879.
  Uridine => UMP. ITP + Uridine <=> IDP + UMP (R00970). Catalysed by uridine kinase: X907_2879.
  Uridine => UMP. dGTP + Uridine <=> dGDP + UMP (R01880). Catalysed by uridine kinase: X907_2879.
  Uridine => UMP. dTTP + Uridine <=> dTDP + UMP (R02097). Catalysed by uridine kinase: X907_2879.
  Uridine => UMP. dCTP + Uridine <=> dCDP + UMP (R02327). Catalysed by uridine kinase: X907_2879.
  Uridine => UMP. dUTP + Uridine <=> dUDP + UMP (R02332). Catalysed by uridine kinase: X907_2879.
  dUMP => dUDP. ATP + dUMP <=> ADP + dUDP (R02098, EC 2.7.4.9). Catalysed by dTMP kinase: X907_1525.
  dUMP => Deoxyuridine. dUMP + H2O <=> Deoxyuridine + Orthophosphate (R02102, EC 3.1.3.5, 3.1.3.89). Catalysed by 5'/3'-nucleotidase: X907_1439; 5'-nucleotidase: X907_1381.
  dTMP => Thymidine. dTMP + H2O <=> Thymidine + Orthophosphate (R01569, EC 3.1.3.5, 3.1.3.89). Catalysed by 5'/3'-nucleotidase: X907_1439; 5'-nucleotidase: X907_1381.
  dTTP => dTMP. dTTP + H2O <=> dTMP + Diphosphate (R11323, EC 3.6.1.9). Catalysed by nucleoside triphosphate diphosphatase: X907_1504.
  UTP => UMP. UTP + H2O <=> UMP + Diphosphate (R00662, EC 3.6.1.9). Catalysed by nucleoside triphosphate diphosphatase: X907_1504.
  CTP => CMP. CTP + H2O <=> CMP + Diphosphate (R00515, EC 3.6.1.9). Catalysed by nucleoside triphosphate diphosphatase: X907_1504.
  Cytidine => CMP. ATP + Cytidine <=> ADP + CMP (R00513, EC 2.7.1.48). Catalysed by uridine kinase: X907_2879.
  CMP => Cytidine. CMP + H2O <=> Cytidine + Orthophosphate (R00511, EC 3.1.3.5). Catalysed by 5'/3'-nucleotidase: X907_1439.
  Cytidine => CMP. UTP + Cytidine <=> UDP + CMP (R00516). Catalysed by uridine kinase: X907_2879.
  CMP <=> CDP. ATP + CMP <=> ADP + CDP (R00512, EC 2.7.4.25). Catalysed by CMP/dCMP kinase: X907_2341.
  dCMP => Deoxycytidine. dCMP + H2O <=> Deoxycytidine + Orthophosphate (R01664, EC 3.1.3.5, 3.1.3.89). Catalysed by 5'/3'-nucleotidase: X907_1439; 5'-nucleotidase: X907_1381.
  dCMP <=> dCDP. ATP + dCMP <=> ADP + dCDP (R01665, EC 2.7.4.25). Catalysed by CMP/dCMP kinase: X907_2341.
  2'-Deoxy-5-hydroxymethylcytidine-5'-diphosphate => 2'-Deoxy-5-hydroxymethylcytidine-5'-triphosphate. 2'-Deoxy-5-hydroxymethylcytidine-5'-diphosphate + ATP <=> 2'-Deoxy-5-hydroxymethylcytidine-5'-triphosphate + ADP (R00139, EC 2.7.4.6). Catalysed by nucleoside-diphosphate kinase: X907_0828.
  dCTP => dUTP. dCTP + H2O <=> dUTP + Ammonia (R02325, EC 3.5.4.13). Catalysed by dCTP deaminase: X907_0472.
  Cytidine => CMP. GTP + Cytidine <=> GDP + CMP (R00517, EC 2.7.1.48). Catalysed by uridine kinase: X907_2879.
  Cytidine => CMP. dATP + Cytidine <=> dADP + CMP (R01548). Catalysed by uridine kinase: X907_2879.
  Cytidine => CMP. dGTP + Cytidine <=> dGDP + CMP (R02091). Catalysed by uridine kinase: X907_2879.
  Cytidine => CMP. dCTP + Cytidine <=> dCDP + CMP (R02371). Catalysed by uridine kinase: X907_2879.
  Cytidine => CMP. dUTP + Cytidine <=> dUDP + CMP (R02372). Catalysed by uridine kinase: X907_2879.
  2',3'-Cyclic UMP => 3'-UMP. 2',3'-Cyclic UMP + H2O <=> 3'-UMP (R03538, EC 3.1.4.16). Catalysed by 2',3'-cyclic-nucleotide 2'-phosphodiesterase: X907_2351.
  3'-UMP => Uridine. 3'-UMP + H2O <=> Uridine + Orthophosphate (R01877, EC 3.1.3.6). Catalysed by 5'/3'-nucleotidase: X907_1439.
  2',3'-Cyclic CMP => 3'-CMP. 2',3'-Cyclic CMP + H2O <=> 3'-CMP (R03929, EC 3.1.4.16). Catalysed by 2',3'-cyclic-nucleotide 2'-phosphodiesterase: X907_2351.
  3'-CMP => Cytidine. 3'-CMP + H2O <=> Cytidine + Orthophosphate (R02370, EC 3.1.3.6). Catalysed by 5'/3'-nucleotidase: X907_1439.

[Modules complete in this genome]
  Pyrimidine ribonucleotide biosynthesis, UMP => UDP/UTP,CDP/CTP (M00052)
  Deoxyribonucleotide biosynthesis, ADP/GDP/CDP/UDP => dATP/dGTP/dCTP/dUTP (M00053)
  Pyrimidine deoxyribonucleotide biosynthesis, UDP => dTTP (M00938)
